Erythritol degradation in Ancylobacter aquaticus

Class: Carbohydrate metabolism. Proteins placed by automatic annotation (unreviewed entries).

Member: L-erythrulose-1-phosphate isomerase (EC 5.3.1.33). Genes: tpiA (EV667_2457, A0A4R1I3A8)
  L-erythrulose 1-phosphate = D-erythrulose 4-phosphate [RHEA:49588]
